Fragile X syndrome (part 2 of 2)
Organism: Equus caballus. WikiPathways WP4549.
This pathway was inferred from Homo sapiens pathway WP4549.gpml (WP4549_r141727) with a 93.0% conversion rate.
Classified as: fragile X syndrome; brain disease pathway; neuron; disease pathway; autism spectrum disorder

- GPHN: Gephyrin is involved in GABA receptor clustering in the cortex. Gephyrin is a neuronal assembly protein that anchors inhibitory neurotransmitter receptors, such as GABA receptors, to the postsynaptic cytoskeleton.
- CAMK4: CAMK4 or CAMKIV
- AKAP5: A-kinase anchor protein 5 (AKAP5) anchors protein kinase A (PKA) at the PSD by directly interacting with PSD-95. This interaction is important for NMDAR-dependant AMPAR endocytosis and LTD.
- GABRG2: GABA rceeptor subunit γ
- ARHGAP32: Rho GTPase activating protein 32 (ARHGAP32) is a neuron-associated GAP that may regulate dendritic spine morphology and strength through modulation of Rho GTPase activity.
- GABRA1: GABA receptor subunit α
- PTPN5: Tyrosine-protein phosphatase non-receptor type 5 (STEP) is involves to regulate AMPAR trafficking and negatively regulates AMPAR surface expression thereby contributing to mGluR-LTD. STEP promotes LTD by stimulating synaptic weakening by dephosphorylation of ERK1/2 and subunits of NDMA and AMPA receptors. STEP has been shown to promote NMDA internalization.
- DNM1: "Dynamin-1" originally
- DICER1: DICER, is an endonuclease, which cleaves double stranded RNA (dsRNA) into short single stranded RNA called miRNA and tehreby faciliates the activation of RISC
- PICK1: Protein Interacting with Kinase C 1 (PICK1)
- GRIN2B: N-methyl-D-aspartate (NMDA)-type glutamate receptors (NMDAR) are ionotropic receptors activated by glutamate. NMDAR activation allows Ca2+ influx leading to NMDAR-dependant LTP and LTD. NMDA receptors contribute to dendritic structure and thus, can have impact on neuronal firing.
- GABRB2: GABA receptor subunit β
- PPP1CA: PP1 had 4 isomforms, however, in this pathway, only one (gene PPP1CA) has been used since literature did not specify which isoform is involved in this specific case.
- CAMK2B: CAMKII catalyzes the phosphorylation of AMPAR an
- FMR1: FMR1 gene product, called fragile mental retardation protein (FMRP) is a major regulator of mGluR-dependant protein synthesis and synaptic plasticity in hippocampus and cerebellum. It functions as a translational regulator of certain target mRNAs, is involved in denrite and axon developent as well as in learning and memory.
- MAP1B: Microtubule-associated protein 1B (MAP1B) is involved in mcirotubule assembly and neurogenesis. MAP1b is involved in the regulation of the morphology of dendritic spines in glutamatergic synapses. Furthermore, MAP1b is a negative regulator of AMPAR surface expression thereby contributing to mGluR-LTD.
- CYFIP1: CYFIP1 interacts with FMRP and with translation initiation factor eIF4E
- ARC: Activity-regulated cytoskeleton-associated protein (ARC) is a key regulator of synaptic plasticity. It is required for protein synthesis-dependent LTP and LTD as well as for the formation of long-term memory. ARC regulates synaptic plasticity by promoting endocytosis of AMPA receptors AMPAR and thus, LTD.
- SOS1: SOS, a guanine-associated echange factor (GEF), activates Ras by inducing the exchange of GTDP by GTP. This positively regulates Ras signalling.
- NF1: NF1 functions as a guanine exchange factors (GEF), stimulating the conversion of GTP-bound RAS into GDP-bound RAS and tehreby negatively regulating the MEK-ERK-Mnk1 pathway.
- CAMK2A: calcium/calmodulin dependent protein kinase II alpha (CAMKIIα) is expressed at synapses where its translation is negatively regulated by FMRP. CAMKIIα is a key determinant for AMPAR internalization and thus LTD. The protein kinase mediates AMPAR internalization through phosphorylation of AMPAR subunits. CAMKIIα is involved in synaptic plasticity, neurotransmitter release and LTP.
- HOMER1: Long homer variant
- DLGAP3: SAP90/PSD-95-associated protein 3 (SAPAP3) plays a role in the organization of synapses and neuronal cell signaling and is negatively regulated by FMRP. SAPAP3 is a postsynaptic scaffolding protein which is associated with PSD-95 and localized in dendrites. SAPAP3 plays an improtant role in maturation of synapses
- SHANK1: Shank, an adapter protein in the PSD of excitatory synapses, is necessary for the structural and functional integrity of dendritic spines and synaptic junction.
- GRIN2B: Glutamate receptor ionotropic, NMDA 2B (GluN2B) is a subunit of the NMDAR receptor which is negatively regulated by FMRP.
- CPT1A: CPT1A encodes the hepatic enzyme carnitine palmitoyltransferase 1A. The enzyme is responsible for fatty acid oxidation within the mitochondria, it connects carnitine to long-chain fatty acids thereby enabling the crossing of the fatty acid into the inner membrane of mitochondria. FMRP negatively regulates CPT1A and thus lipid metabolism.
- SLC16A1: Monocarboxylate transporter 1 (MCT1) is a proton coupled monocarboxylate transporter which function is to catalyse the rapid transport of many monocarboxylates across the plasma membrane.
- ALDH3A2: Fatty aldehyde dehydrogenase (ALDH3A2) catalyzes the oxidation of long-chain aliphatic aldehydes to fatty acids. ALDH3A2 has shown to be essential for the detoxification of aldehydes generated by alcohol metabolism and lipid peroxidation.
- ABCD3: ABCD3, a peroxisomal membrane protein, is involved in the transport of branched chain acyl-CoA into peroxisomes. ABCD3 is a fatty acid (FA) transporter protein.
- TECR: Very-long-chain enoyl-CoA reductase (TECR) is responsible to catalyze the last of the four reactions of the long-chain fatty acids elongation cycle.
- GRIA1: α-amino-3-hydroxy-5-methyl-4-isoxazolepropionic acid receptors (AMPAR) are ionotropic glutamate transmembrane receptors that mediate the majority of fast excitatory transmission in the central nervous system (CNS).
- GRIA1: AMPAR subunit GuA1
- GRIA2: AMPAR subunit GluA2
- SH3GL1: Endophoilin 2
- DNM2: Dynamin is a large GTPase modulating release of endosomes from the membrane by pinching off and fissioning the membrane.
- EIF4EBP2: Phosphorylated 4E-BP cannot bind to eIF4E anymore, this means that its inhibitory effect on translation is repressed
- MECP2: Methyl-CpG-binding protein 2 (MECP2) is a nuclear protein that is capable of binding to methylated DNA. It is essential for nerve cell functionality.
- EPHA4: Ephrin type-A receptor 4 (EPHA4) is a receptor tyrosine kinase binding tp ephrin ligands. EPHA4 is has a function in the development of the nervous system.
- GRIN2A: NMDA receptor subunit 2 A
- CDKN2A (LOC100146270): Cyclin-dependent kinase inhibitor 2A (CDKC2A)
- APP: Amyloid-beta precursor protein (APP), large membrane-spanning glycoprotein, is implicated in neurogenesis and synapse formation. It is mainly expressed in synapses. APP is suspected to contribute to altered mGluR-LTD.
- GRIN2B: N-methyl-D-aspartate (NMDA)-type glutamate receptors (NMDAR) are ionotropic receptors activated by glutamate. NMDAR activation allows Ca2+ influx leading to NMDAR-dependant LTP and LTD
- CLTC: Clathrin mediates the endocytosis of NMDAR by binding to AP-2
- PTEN: PTEN is enhanced by FMRP and negatively regulates GABA A receptor subunits, this way PTEN has a protective role in reducing GABA A deficiency-indiced incidence of seizures
- PTEN RNA: PTEN is enhanced by FMRP and negatively regulates GABA A receptor subunits, this way PTEN has a protective role in reducing GABA A deficiency-indiced incidence of seizures
- DUSP3 (SOST): Also referred to as VHR, a ERK specific phosphatase
- EEF1A1: Eukarytic translation elongation factor (EF1α)
- HCN1: Potassium/sodium hyperpolarization-activated cyclic nucleotide-gated channel 1 (HCN1)
- PRKCA: Protein Kinase C
- PRKCA: mGluR activation leads to activation of the PLC pathway which induces release of Ca2+ and PKC. PKC will phohsphorylate and activate RAF1 and tehereby activate RAF1 and thus the ERK pathway
- RAP1GAP: RAP1 is phsohprylated and activated by PKA and in turn stimulates the activation of B-Raf, thus leading to the activation of the ERK pathway
- EPS8L1: Epidermal growth factor receptor pathway substrate 8-related protein 1 (EPS8L1) is an FMRP target and important for teh remodelling of actin in response to EGF stimulation. EPS8L1 gene product EPS8 is needed for normal spine morphology, synaptic plasticity, and memory formation. EPS8 has been shown to be downregulated in autism, since it's a binding partner of FMRP, it is likely that it is also downregulated in FXS.
Literature for components:
- FYN: PMID 9839441
- HOMER1: PMID 22267161
- [PI3K-Akt-mTOR pathway]: PMID 22483044
- DLG4: PMID 23641197, 18215622
- [MEK-ERK-Mnk1 pathway]: PMID 22483044
- γ-aminobutyric acid: PMID 11837891
- AKAP5: PMID 23576886
- PTPN5: PMID 20188650, 22405502
- DICER1: PMID 28473628
- GRIN2B: PMID 22510460, 30705620
- FMR1: PMID 20188650
- MAP1B: PMID 20188650
- CYFIP1: PMID 28183735
- ARC: PMID 27257628
- SOS1: PMID 17084704
- NF1: PMID 25781681
- CAMK2A: PMID 16908410, 25729352
- DLGAP3: PMID 20457613
- GRIN2B: PMID 24533017
- CPT1A: PMID 30686771
- SLC16A1: PMID 30686771
- ALDH3A2: PMID 30686771
- ABCD3: PMID 27766264
- GRIA1: PMID 23576886
- DNM2: PMID 17088211
- EIF4EBP2: PMID 9472019
- APP: PMID 27573877, 17298186
- GRIN2B: PMID 22510460
- CLTC: PMID 17644144
- PTEN: PMID 24044036
- PTEN RNA: PMID 24044036
- DUSP3 (SOST): PMID 18332424
- RAP1GAP: PMID 30447757, 17496911
References:
- Karsten Schmidt (2004) Analysis of the Structure and Function of Protein Phosphatase 2A http://edoc.unibas.ch/diss/DissB_6695; Institutional Repository of the University of Basel. DOI 10.5451/unibas-003209151
- Wang H et al. (2010) Roles of fragile X mental retardation protein in dopaminergic stimulation-induced synapse-associated protein synthesis and subsequent alpha-amino-3-hydroxyl-5-methyl-4-isoxazole-4-propionate (AMPA) receptor internalization. J Biol Chem. PMID 20457613
- Narayanan U et al. (2008) S6K1 phosphorylates and regulates fragile X mental retardation protein (FMRP) with the neuronal protein synthesis-dependent mammalian target of rapamycin (mTOR) signaling cascade. J Biol Chem. PMID 18474609
- Yang T et al. (2016) Synaptic Plasticity, a Prominent Contributor to the Anxiety in Fragile X Syndrome. Neural Plast. PMID 27239350
- Kim SH et al. (2008) Aberrant early-phase ERK inactivation impedes neuronal function in fragile X syndrome. Proc Natl Acad Sci U S A. PMID 18332424
- Marko Kaksonen et al. (2018) Mechanisms of clathrin-mediated endocytosis Nature. PMID 29410531
- Song MS et al. (2017) Molecular mechanisms of Dicer: endonuclease and enzymatic activity. Biochem J. PMID 28473628
- LF Reichard (2006) Neurotrophin-regulated signalling pathways Philos Trans R Soc Lond B Biol Sci. PMID 16939974
- Ceman S et al. (2003) Phosphorylation influences the translation state of FMRP-associated polyribosomes. Hum Mol Genet. PMID 14570712
- Ronesi JA et al. (2008) Homer interactions are necessary for metabotropic glutamate receptor-induced long-term depression and translational activation. J Neurosci. PMID 18184796
- Çaku A et al. (2017) New insights of altered lipid profile in Fragile X Syndrome. PLoS One. PMID 28334053
- Westmark CJ et al. (2016) Novel roles of amyloid-beta precursor protein metabolites in fragile X syndrome and autism. Mol Psychiatry. PMID 27573877
- Westmark CJ (2013) FMRP: a triple threat to PSD-95. Front Cell Neurosci. PMID 23641197
- Kim SW et al. (2014) Activity-dependent alterations in the sensitivity to BDNF-TrkB signaling may promote excessive dendritic arborization and spinogenesis in fragile X syndrome in order to compensate for compromised postsynaptic activity. Med Hypotheses. PMID 25113167
- Li Y et al. (2014) FMRP regulates miR196a-mediated repression of HOXB8 via interaction with the AGO2 MID domain. Mol Biosyst. PMID 24727796
- Sabiha Abekhoukh et al. (2017) New insights into the regulatory function of CYFIP1 in the context of WAVE- and FMRP-containing complexes Google Scholar. PMID 28183735
- Resh MD (1998) Fyn, a Src family tyrosine kinase. Int J Biochem Cell Biol. PMID 9839441
- Boykevisch S et al. (2006) Regulation of ras signaling dynamics by Sos-mediated positive feedback. Curr Biol. PMID 17084704
- Uzunova G et al. (2014) The role of ionotropic glutamate receptors in childhood neurodevelopmental disorders: autism spectrum disorders and fragile x syndrome. Curr Neuropharmacol. PMID 24533017
- Yun SH et al. (2011) Fragile X mice: reduced long-term potentiation and N-Methyl-D-Aspartate receptor-mediated neurotransmission in dentate gyrus. J Neurosci Res. PMID 21162125
- Gao F et al. (2018) Impaired GABA Neural Circuits Are Critical for Fragile X Syndrome. Neural Plast. PMID 30402088
- Yoshii A et al. (2010) Postsynaptic BDNF-TrkB signaling in synapse maturation, plasticity, and disease. Dev Neurobiol. PMID 20186705
- Xing Liu et al. (2014) NMDA Receptor-Dependent LTD Is Required for Consolidation But Not Acquisition of Fear Memory The Journal of Neurosicence. PMID 24966374
- Liu B et al. (2013) Regulation of GABAA receptors by fragile X mental retardation protein. Int J Physiol Pathophysiol Pharmacol. PMID 24044036
- Xu W et al. (2008) Molecular dissociation of the role of PSD-95 in regulating synaptic strength and LTD. Neuron. PMID 18215622
- Sethna F et al. (2014) From FMRP function to potential therapies for fragile X syndrome. Neurochem Res. PMID 24346713
- Robert B. Denman (2011) Modeling Fragile X Syndrome Springer Books. ISBN 9783642216497
- Ishizuka A et al. (2002) A Drosophila fragile X protein interacts with components of RNAi and ribosomal proteins. Genes Dev. PMID 12368261
- Zhang L et al. (2010) Enhanced endocannabinoid signaling elevates neuronal excitability in fragile X syndrome. J Neurosci. PMID 20410124
- Hu X et al. (2009) Src kinase up-regulates the ERK cascade through inactivation of protein phosphatase 2A following cerebral ischemia. BMC Neurosci. PMID 19602257
- Hansen Wang (2015) Fragile X mental retardation protein: from autism to neurodegenerative disease Frontiersin. PMID 25729352
- Lai MM et al. (1999) The calcineurin-dynamin 1 complex as a calcium sensor for synaptic vesicle endocytosis. J Biol Chem. PMID 10473536
- Huber KM et al. (2015) Dysregulation of Mammalian Target of Rapamycin Signaling in Mouse Models of Autism. J Neurosci. PMID 26468183
- Weerasak Chonchaiya et al. (2010) Fragile X: A Family of Disorders doi:10.1016/j.yapd.2009.08.008. PMID 19968948
- Ye K et al. (2004) PIKE GTPase: a novel mediator of phosphoinositide signaling. J Cell Sci. PMID 14676271
- Delghandi MP et al. (2005) The cAMP signalling pathway activates CREB through PKA, p38 and MSK1 in NIH 3T3 cells. Cell Signal. PMID 16125054
- Plotnikov A et al. (2011) The MAPK cascades: signaling components, nuclear roles and mechanisms of nuclear translocation. Biochim Biophys Acta. PMID 21167873
- DaSilva LL et al. (2016) Activity-Regulated Cytoskeleton-Associated Protein Controls AMPAR Endocytosis through a Direct Interaction with Clathrin-Adaptor Protein 2. eNeuro. PMID 27257628
- Ronesi JA et al. (2012) Disrupted Homer scaffolds mediate abnormal mGluR5 function in a mouse model of fragile X syndrome. Nat Neurosci. PMID 22267161
- Kang SJ et al. (2016) Metabotropic glutamate receptor dependent long-term depression in the cortex. Korean J Physiol Pharmacol. PMID 27847432
- Borrie SC et al. (2017) Cognitive Dysfunctions in Intellectual Disabilities: The Contributions of the Ras-MAPK and PI3K-AKT-mTOR Pathways. Annu Rev Genomics Hum Genet. PMID 28859574
- Lüscher C et al. (2012) NMDA receptor-dependent long-term potentiation and long-term depression (LTP/LTD). Cold Spring Harb Perspect Biol. PMID 22510460
- Leboucher A et al. (2019) The translational regulator FMRP controls lipid and glucose metabolism in mice and humans. Mol Metab. PMID 30686771
- Bear MF et al. (2004) The mGluR theory of fragile X mental retardation. Trends Neurosci. PMID 15219735
- Westmark CJ et al. (2007) FMRP mediates mGluR5-dependent translation of amyloid precursor protein. PLoS Biol. PMID 17298186
- Hayashi MK et al. (2009) The postsynaptic density proteins Homer and Shank form a polymeric network structure. Cell. PMID 19345194
- Wang H et al. (2009) Ca2+/calmodulin-dependent protein kinase IV links group I metabotropic glutamate receptors to fragile X mental retardation protein in cingulate cortex. J Biol Chem. PMID 19436069
- Hennig A et al. (2015) Ras activation revisited: role of GEF and GAP systems. Biol Chem. PMID 25781681
- Robert Malenka (2010) Intercellular Communication in the Nervous System Google Books. ISBN 9780123750723
- Hou L et al. (2006) Dynamic translational and proteasomal regulation of fragile X mental retardation protein controls mGluR-dependent long-term depression. Neuron. PMID 16908410
- Z G Goldsmith et al. (2007) G Protein regulation of MAPK networks Nature. PMID 17496911
- Lu W et al. (2005) PICK1 interacts with ABP/GRIP to regulate AMPA receptor trafficking. Neuron. PMID 16055064
- Luo J et al. (2003) Targeting the PI3K-Akt pathway in human cancer: rationale and promise. Cancer Cell. PMID 14585353
- Yau SY et al. (2018) Fragile-X Syndrome Is Associated With NMDA Receptor Hypofunction and Reduced Dendritic Complexity in Mature Dentate Granule Cells. Front Mol Neurosci. PMID 30705620
- Bagni C et al. (2012) Fragile X syndrome: causes, diagnosis, mechanisms, and therapeutics. J Clin Invest. PMID 23202739
- Watanabe M et al. (2002) GABA and GABA receptors in the central nervous system and other organs. Int Rev Cytol. PMID 11837891
- Guo W et al. (2015) Elevated CaMKIIα and Hyperphosphorylation of Homer Mediate Circuit Dysfunction in a Fragile X Syndrome Mouse Model. Cell Rep. PMID 26670047
- Henley JM et al. (2013) AMPA receptor trafficking and the mechanisms underlying synaptic plasticity and cognitive aging. Dialogues Clin Neurosci. PMID 23576886
- Chowdhury S et al. (2006) Arc/Arg3.1 interacts with the endocytic machinery to regulate AMPA receptor trafficking. Neuron. PMID 17088211
- Kelley DJ et al. (2007) The cyclic AMP cascade is altered in the fragile X nervous system. PLoS One. PMID 17895972
- Bhakar AL et al. (2012) The pathophysiology of fragile X (and what it teaches us about synapses). Annu Rev Neurosci. PMID 22483044
- Denise Cook et al. (2010) Fragile X Mental Retardation Protein: Regulator of Specific mRNAs or Master Regulator of Global Translation? Google Scholar. PMID 20505079
- Michael R. Santoro et al. (2012) Molecular Mechanisms of Fragile X Syndrome: A Twenty-Year Perspective Google Scholar. PMID 22017584
- Avruch J et al. (2001) Ras activation of the Raf kinase: tyrosine kinase recruitment of the MAP kinase cascade. Recent Prog Horm Res. PMID 11237210
- Lüscher C et al. (2010) Group 1 mGluR-dependent synaptic long-term depression: mechanisms and implications for circuitry and disease. Neuron. PMID 20188650
- Katarzyna Switona et al. (2017) Molecular Neurobiology of mTOR Google Scholar. PMID 27889578
- Chen BS et al. (2007) Regulation of NMDA receptors by phosphorylation. Neuropharmacology. PMID 17644144
- Porter K et al. (2005) Differential expression of two NMDA receptor interacting proteins, PSD-95 and SynGAP during mouse development. Eur J Neurosci. PMID 15673435
- Paradee W et al. (1999) Fragile X mouse: strain effects of knockout phenotype and evidence suggesting deficient amygdala function. Neuroscience. PMID 10613508
- Kong, Sek Won et al. (2014) Divergent dysregulation of gene expression in murine models of fragile X syndrome and tuberous sclerosis https://doi.org/10.1186/2040-2392-5-16. DOI 10.1186/2040-2392-5-16
- Goebel-Goody SM et al. (2012) Genetic manipulation of STEP reverses behavioral abnormalities in a fragile X syndrome mouse model. Genes Brain Behav. PMID 22405502
- Jacinto E et al. (2003) Tor signalling in bugs, brain and brawn. Nat Rev Mol Cell Biol. PMID 12563289
- Kawaguchi K et al. (2016) ABC Transporter Subfamily D: Distinct Differences in Behavior between ABCD1-3 and ABCD4 in Subcellular Localization, Function, and Human Disease. Biomed Res Int. PMID 27766264
- Hayashi MK et al. (2009) The postsynaptic density proteins Homer and Shank form a polymericnetwork structure. Cell. PMID 19345194
- Gingras AC et al. (1998) 4E-BP1, a repressor of mRNA translation, is phosphorylated and inactivated by the Akt(PKB) signaling pathway. Genes Dev. PMID 9472019
- Hanley JG (2018) The Regulation of AMPA Receptor Endocytosis by Dynamic Protein-Protein Interactions. Front Cell Neurosci. PMID 30364226
- Joseph Vithayathil et al. (2018) ERK/MAPK signaling and autism spectrum disorders ScienceDirect. PMID 30447757